AGORA2 uncultured Clostridium sp ERR1022467: Fatty acid synthesis
Organism: uncultured Clostridium sp ERR1022467
71 reactions and 19 genes.

reaction | equation | compartment | EC | gene rule | PMID
3-hydroxyacyl-[acyl-carrier-protein] dehydratase (n-C14:1) | (R)-3-hydroxy-cis-myristol-7-eoyl-[acyl-carrier protein] → H2O + trans-3-cis-7-myristoleoyl-[acyl-carrier protein] | cytosol | 4.2.1.59 | uncultured_Clostridium_sp_ERR1022467.RAST.CDS.511 or uncultured_Clostridium_sp_ERR1022467.RAST.CDS.7987 | -
3-hydroxyacyl-[acyl-carrier-protein] dehydratase (n-C18:1) | (R)-3-hydroxy-cis-vacc-11-enoyl-[acyl-carrier protein] → H2O + trans-3-cis-11-vacceoyl-[acyl-carrier protein] | cytosol | 4.2.1.59 | uncultured_Clostridium_sp_ERR1022467.RAST.CDS.7987 or uncultured_Clostridium_sp_ERR1022467.RAST.CDS.511 | -
10-methyl-3-oxo-undecanoyl-ACPNADP+ oxidoreductase | 10-methyl-3-oxo-undecanoyl-ACP + H+ + NADPH ⇌ 10-methyl-3-hydroxy-undecanoyl-ACP + NADP+ | cytosol | 1.1.1.100 | uncultured_Clostridium_sp_ERR1022467.RAST.CDS.6119 or uncultured_Clostridium_sp_ERR1022467.RAST.CDS.2203 | -
10-methyl-3-oxo-dodecanoyl-ACPNADP+ oxidoreductase | 10-methyl-3-oxo-dodecanoyl-ACP + H+ + NADPH ⇌ 10-methyl-3-hydroxy-dodecanoyl-ACP + NADP+ | cytosol | 1.1.1.100 | uncultured_Clostridium_sp_ERR1022467.RAST.CDS.6119 or uncultured_Clostridium_sp_ERR1022467.RAST.CDS.2203 | -
11-methyl-3-oxo-dodecanoyl-ACPNADP+ oxidoreductase | 11-methyl-3-oxo-dodecanoyl-ACP + H+ + NADPH ⇌ 11-methyl-3-hydroxy-dodecanoyl-ACP + NADP+ | cytosol | 1.1.1.100 | uncultured_Clostridium_sp_ERR1022467.RAST.CDS.2203 or uncultured_Clostridium_sp_ERR1022467.RAST.CDS.6119 | -
12-methyl-3-oxo-tridecanoyl-ACPNADP+ oxidoreductase | 12-methyl-3-oxo-tridecanoyl-ACP + H+ + NADPH ⇌ 12-methyl-3-hydroxy-tridecanoyl-ACP + NADP+ | cytosol | 1.1.1.100 | uncultured_Clostridium_sp_ERR1022467.RAST.CDS.6119 or uncultured_Clostridium_sp_ERR1022467.RAST.CDS.2203 | -
12-methyl-3-oxo-tetra-decanoyl-ACPNADP+ oxidoreductase | 12-methyl-3-oxo-tetra-decanoyl-ACP + H+ + NADPH ⇌ 12-methyl-3-hydroxy-tetra-decanoyl-ACP + NADP+ | cytosol | 1.1.1.100 | uncultured_Clostridium_sp_ERR1022467.RAST.CDS.6119 or uncultured_Clostridium_sp_ERR1022467.RAST.CDS.2203 | -
12-methyl-3-hydroxy-tetra-decanoyl-ACP hydro-lyase | 12-methyl-3-hydroxy-tetra-decanoyl-ACP → 12-methyl-trans-tetra-dec-2-enoyl-ACP + H2O | cytosol | 4.2.1.59 | uncultured_Clostridium_sp_ERR1022467.RAST.CDS.7987 or uncultured_Clostridium_sp_ERR1022467.RAST.CDS.511 | -
13-methyl-3-oxo-tetra-decanoyl-ACPNADP+ oxidoreductase | 13-methyl-3-oxo-tetra-decanoyl-ACP + H+ + NADPH ⇌ 13-methyl-3-hydroxy-tetra-decanoyl-ACP + NADP+ | cytosol | 1.1.1.100 | uncultured_Clostridium_sp_ERR1022467.RAST.CDS.2203 or uncultured_Clostridium_sp_ERR1022467.RAST.CDS.6119 | -
13-methyl-3-hydroxy-tetra-decanoyl-ACP hydro-lyase | 13-methyl-3-hydroxy-tetra-decanoyl-ACP → 13-methyl-trans-tetra-dec-2-enoyl-ACP + H2O | cytosol | 4.2.1.59 | uncultured_Clostridium_sp_ERR1022467.RAST.CDS.511 or uncultured_Clostridium_sp_ERR1022467.RAST.CDS.7987 | -
14-methyl-3-oxo-pentadecanoyl-ACPNADP+ oxidoreductase | 14-methyl-3-oxo-pentadecanoyl-ACP + H+ + NADPH ⇌ 14-methyl-3-hydroxy-pentadecanoyl-ACP + NADP+ | cytosol | 1.1.1.100 | uncultured_Clostridium_sp_ERR1022467.RAST.CDS.2203 or uncultured_Clostridium_sp_ERR1022467.RAST.CDS.6119 | -
14-methyl-3-oxo-hexa-decanoyl-ACPNADP+ oxidoreductase | 14-methyl-3-oxo-hexa-decanoyl-ACP + H+ + NADPH ⇌ 14-methyl-3-hydroxy-hexa-decanoyl-ACP + NADP+ | cytosol | 1.1.1.100 | uncultured_Clostridium_sp_ERR1022467.RAST.CDS.2203 or uncultured_Clostridium_sp_ERR1022467.RAST.CDS.6119 | -
15-methyl-3-oxo-hexa-decanoyl-ACPNADP+ oxidoreductase | 15-methyl-3-oxo-hexa-decanoyl-ACP + H+ + NADPH ⇌ 15-methyl-3-hydroxy-hexa-decanoyl-ACP + NADP+ | cytosol | 1.1.1.100 | uncultured_Clostridium_sp_ERR1022467.RAST.CDS.6119 or uncultured_Clostridium_sp_ERR1022467.RAST.CDS.2203 | -
4-methyl-3-oxo-pentanoyl-ACPNADP+ oxidoreductase | 4-methyl-3-oxo-pentanoyl-ACP + H+ + NADPH ⇌ 4-methyl-3-hydroxy-pentanoyl-ACP + NADP+ | cytosol | 1.1.1.100 | uncultured_Clostridium_sp_ERR1022467.RAST.CDS.6119 or uncultured_Clostridium_sp_ERR1022467.RAST.CDS.2203 | -
4-methyl-3-oxo-hexanoyl-ACPNADP+ oxidoreductase | 4-methyl-3-oxo-hexanoyl-ACP + H+ + NADPH ⇌ 4-methyl-3-hydroxy-hexanoyl-ACP + NADP+ | cytosol | 1.1.1.100 | uncultured_Clostridium_sp_ERR1022467.RAST.CDS.2203 or uncultured_Clostridium_sp_ERR1022467.RAST.CDS.6119 | -
5-methyl-3-oxo-hexanoyl-ACPNADP+ oxidoreductase | 5-methyl-3-oxo-hexanoyl-ACP + H+ + NADPH ⇌ 5-methyl-3-hydroxy-hexanoyl-ACP + NADP+ | cytosol | 1.1.1.100 | uncultured_Clostridium_sp_ERR1022467.RAST.CDS.6119 or uncultured_Clostridium_sp_ERR1022467.RAST.CDS.2203 | -
6-methyl-3-oxo-heptanoyl-ACPNADP+ oxidoreductase | 6-methyl-3-oxo-heptanoyl-ACP + H+ + NADPH ⇌ 6-methyl-3-hydroxy-heptanoyl-ACP + NADP+ | cytosol | 1.1.1.100 | uncultured_Clostridium_sp_ERR1022467.RAST.CDS.2203 or uncultured_Clostridium_sp_ERR1022467.RAST.CDS.6119 | -
6-methyl-3-oxo-octanoyl-ACPNADP+ oxidoreductase | 6-methyl-3-oxo-octanoyl-ACP + H+ + NADPH ⇌ 6-methyl-3-hydroxy-octanoyl-ACP + NADP+ | cytosol | 1.1.1.100 | uncultured_Clostridium_sp_ERR1022467.RAST.CDS.6119 or uncultured_Clostridium_sp_ERR1022467.RAST.CDS.2203 | -
6-methyl-3-hydroxy-octanoyl-ACP hydro-lyase | 6-methyl-3-hydroxy-octanoyl-ACP → 6-methyl-trans-oct-2-enoyl-ACP + H2O | cytosol | 4.2.1.59 | uncultured_Clostridium_sp_ERR1022467.RAST.CDS.511 or uncultured_Clostridium_sp_ERR1022467.RAST.CDS.7987 | -
7-methyl-3-oxo-octanoyl-ACPNADP+ oxidoreductase | 7-methyl-3-oxo-octanoyl-ACP + H+ + NADPH ⇌ 7-methyl-3-hydroxy-octanoyl-ACP + NADP+ | cytosol | 1.1.1.100 | uncultured_Clostridium_sp_ERR1022467.RAST.CDS.6119 or uncultured_Clostridium_sp_ERR1022467.RAST.CDS.2203 | -
7-methyl-3-hydroxy-octanoyl-ACP hydro-lyase | 7-methyl-3-hydroxy-octanoyl-ACP → 7-methyl-trans-oct-2-enoyl-ACP + H2O | cytosol | 4.2.1.59 | uncultured_Clostridium_sp_ERR1022467.RAST.CDS.7987 or uncultured_Clostridium_sp_ERR1022467.RAST.CDS.511 | -
8-methyl-3-oxo-decanoyl-ACPNADP+ oxidoreductase | 8-methyl-3-oxo-decanoyl-ACP + H+ + NADPH ⇌ 8-methyl-3-hydroxy-decanoyl-ACP + NADP+ | cytosol | 1.1.1.100 | uncultured_Clostridium_sp_ERR1022467.RAST.CDS.6119 or uncultured_Clostridium_sp_ERR1022467.RAST.CDS.2203 | -
8-methyl-3-oxo-nonanoyl-ACPNADP+ oxidoreductase | 8-methyl-3-oxo-nonanoyl-ACP + H+ + NADPH ⇌ 8-methyl-3-hydroxy-nonanoyl-ACP + NADP+ | cytosol | 1.1.1.100 | uncultured_Clostridium_sp_ERR1022467.RAST.CDS.6119 or uncultured_Clostridium_sp_ERR1022467.RAST.CDS.2203 | -
9-methyl-3-oxo-decanoyl-ACPNADP+ oxidoreductase | 9-methyl-3-oxo-decanoyl-ACP + H+ + NADPH ⇌ 9-methyl-3-hydroxy-decanoyl-ACP + NADP+ | cytosol | 1.1.1.100 | uncultured_Clostridium_sp_ERR1022467.RAST.CDS.6119 or uncultured_Clostridium_sp_ERR1022467.RAST.CDS.2203 | -
9-methyl-3-hydroxy-decanoyl-ACP hydro-lyase | 9-methyl-3-hydroxy-decanoyl-ACP → 9-methyl-trans-dec-2-enoyl-ACP + H2O | cytosol | 4.2.1.59 | uncultured_Clostridium_sp_ERR1022467.RAST.CDS.7987 or uncultured_Clostridium_sp_ERR1022467.RAST.CDS.511 | -
enoyl-[acyl-carrier-protein] reductase (NADH) (n-C10:0) | H+ + NADH + trans-Dec-2-enoyl-[acyl-carrier protein] → Decanoyl-ACP (n-C10:0ACP) + NAD+ | cytosol | 1.3.1.9 | uncultured_Clostridium_sp_ERR1022467.RAST.CDS.7982 or uncultured_Clostridium_sp_ERR1022467.RAST.CDS.506 | -
3-oxoacyl-[acyl-carrier-protein] synthase (n-C12:0) | Decanoyl-ACP (n-C10:0ACP) + H+ + Malonyl-[acyl-carrier protein] → 3-Oxododecanoyl-[acyl-carrier protein] + acyl carrier protein + CO2 | cytosol | 2.3.1.41 | uncultured_Clostridium_sp_ERR1022467.RAST.CDS.7985 or uncultured_Clostridium_sp_ERR1022467.RAST.CDS.509 | -
3-oxoacyl-[acyl-carrier-protein] reductase (n-C12:0) | 3-Oxododecanoyl-[acyl-carrier protein] + H+ + NADPH ⇌ (R)-3-Hydroxydodecanoyl-[acyl-carrier protein] + NADP+ | cytosol | 1.1.1.100 | (uncultured_Clostridium_sp_ERR1022467.RAST.CDS.508 or uncultured_Clostridium_sp_ERR1022467.RAST.CDS.7984) or (uncultured_Clostridium_sp_ERR1022467.RAST.CDS.2203 or uncultured_Clostridium_sp_ERR1022467.RAST.CDS.6119) | -
3-hydroxyacyl-[acyl-carrier-protein] dehydratase (n-C12:0) | (R)-3-Hydroxydodecanoyl-[acyl-carrier protein] → H2O + trans-Dodec-2-enoyl-[acyl-carrier protein] | cytosol | 4.2.1.59 | uncultured_Clostridium_sp_ERR1022467.RAST.CDS.511 or uncultured_Clostridium_sp_ERR1022467.RAST.CDS.7987 | -
enoyl-[acyl-carrier-protein] reductase (NADH) (n-C12:0) | H+ + NADH + trans-Dodec-2-enoyl-[acyl-carrier protein] → Dodecanoyl-ACP (n-C12:0ACP) + NAD+ | cytosol | 1.3.1.9 | uncultured_Clostridium_sp_ERR1022467.RAST.CDS.506 or uncultured_Clostridium_sp_ERR1022467.RAST.CDS.7982 | -
3-oxoacyl-[acyl-carrier-protein] synthase (n-C14:0) | Dodecanoyl-ACP (n-C12:0ACP) + H+ + Malonyl-[acyl-carrier protein] → 3-Oxotetradecanoyl-[acyl-carrier protein] + acyl carrier protein + CO2 | cytosol | 2.3.1.41 | uncultured_Clostridium_sp_ERR1022467.RAST.CDS.509 or uncultured_Clostridium_sp_ERR1022467.RAST.CDS.7985 | -
3-oxoacyl-[acyl-carrier-protein] reductase (n-C14:0) | 3-Oxotetradecanoyl-[acyl-carrier protein] + H+ + NADPH ⇌ (R)-3-Hydroxytetradecanoyl-[acyl-carrier protein] + NADP+ | cytosol | 1.1.1.100 | (uncultured_Clostridium_sp_ERR1022467.RAST.CDS.508 or uncultured_Clostridium_sp_ERR1022467.RAST.CDS.7984) or (uncultured_Clostridium_sp_ERR1022467.RAST.CDS.6119 or uncultured_Clostridium_sp_ERR1022467.RAST.CDS.2203) | -
3-hydroxyacyl-[acyl-carrier-protein] dehydratase (n-C14:0) | (R)-3-Hydroxytetradecanoyl-[acyl-carrier protein] → H2O + trans-Tetradec-2-enoyl-[acyl-carrier protein] | cytosol | 4.2.1.59 | uncultured_Clostridium_sp_ERR1022467.RAST.CDS.511 or uncultured_Clostridium_sp_ERR1022467.RAST.CDS.7987 | -
enoyl-[acyl-carrier-protein] reductase (NADH) (n-C14:0) | H+ + NADH + trans-Tetradec-2-enoyl-[acyl-carrier protein] → Myristoyl-ACP (n-C14:0ACP) + NAD+ | cytosol | 1.3.1.9 | uncultured_Clostridium_sp_ERR1022467.RAST.CDS.506 or uncultured_Clostridium_sp_ERR1022467.RAST.CDS.7982 | -
3-oxoacyl-[acyl-carrier-protein] synthase (n-C16:0) | H+ + Malonyl-[acyl-carrier protein] + Myristoyl-ACP (n-C14:0ACP) → 3-Oxohexadecanoyl-[acyl-carrier protein] + acyl carrier protein + CO2 | cytosol | 2.3.1.41 | uncultured_Clostridium_sp_ERR1022467.RAST.CDS.7985 or uncultured_Clostridium_sp_ERR1022467.RAST.CDS.509 | -
3-oxoacyl-[acyl-carrier-protein] reductase (n-C16:0) | 3-Oxohexadecanoyl-[acyl-carrier protein] + H+ + NADPH ⇌ R-3-hydroxypalmitoyl-[acyl-carrier protein] + NADP+ | cytosol | 1.1.1.100 | (uncultured_Clostridium_sp_ERR1022467.RAST.CDS.508 or uncultured_Clostridium_sp_ERR1022467.RAST.CDS.7984) or (uncultured_Clostridium_sp_ERR1022467.RAST.CDS.6119 or uncultured_Clostridium_sp_ERR1022467.RAST.CDS.2203) | -
acyl-[acyl-carrier-protein] synthetase  (n-C14:1) | acyl carrier protein + ATP + tetradecenoate (n-C14:1) → AMP + Diphosphate + cis-tetradec-7-enoyl-[acyl-carrier protein] (n-C14:1) | cytosol | 6.2.1.20 | uncultured_Clostridium_sp_ERR1022467.RAST.CDS.7981 or uncultured_Clostridium_sp_ERR1022467.RAST.CDS.4193 or uncultured_Clostridium_sp_ERR1022467.RAST.CDS.505 or uncultured_Clostridium_sp_ERR1022467.RAST.CDS.3351 or uncultured_Clostridium_sp_ERR1022467.RAST.CDS.7943 | -
acyl-[acyl-carrier-protein] synthetase  (n-C16:1) | acyl carrier protein + ATP + Hexadecenoate (n-C16:1) → AMP + cis-hexadec-9-enoyl-[acyl-carrier protein] (n-C16:1) + Diphosphate | cytosol | - | uncultured_Clostridium_sp_ERR1022467.RAST.CDS.7981 or uncultured_Clostridium_sp_ERR1022467.RAST.CDS.505 or uncultured_Clostridium_sp_ERR1022467.RAST.CDS.3351 or uncultured_Clostridium_sp_ERR1022467.RAST.CDS.7943 or uncultured_Clostridium_sp_ERR1022467.RAST.CDS.4193 | -
acyl-[acyl-carrier-protein] synthetase  (n-C12:0) | acyl carrier protein + ATP + laurate → AMP + Dodecanoyl-ACP (n-C12:0ACP) + Diphosphate | cytosol | 6.2.1.20 | uncultured_Clostridium_sp_ERR1022467.RAST.CDS.7981 or uncultured_Clostridium_sp_ERR1022467.RAST.CDS.505 or uncultured_Clostridium_sp_ERR1022467.RAST.CDS.3351 or uncultured_Clostridium_sp_ERR1022467.RAST.CDS.7943 or uncultured_Clostridium_sp_ERR1022467.RAST.CDS.4193 | -
acyl-[acyl-carrier-protein] synthetase  (n-C10:0) | acyl carrier protein + ATP + Decanoate (n-C10:0) → AMP + Decanoyl-ACP (n-C10:0ACP) + Diphosphate | cytosol | 6.2.1.20 | uncultured_Clostridium_sp_ERR1022467.RAST.CDS.4193 or uncultured_Clostridium_sp_ERR1022467.RAST.CDS.7943 or uncultured_Clostridium_sp_ERR1022467.RAST.CDS.3351 or uncultured_Clostridium_sp_ERR1022467.RAST.CDS.505 or uncultured_Clostridium_sp_ERR1022467.RAST.CDS.7981 | -
enoyl-[acyl-carrier-protein] reductase (NADH) (n-C16:0) | H+ + NADH + trans-Hexadec-2-enoyl-[acyl-carrier protein] → NAD+ + Palmitoyl-ACP (n-C16:0ACP) | cytosol | 1.3.1.9 | uncultured_Clostridium_sp_ERR1022467.RAST.CDS.7982 or uncultured_Clostridium_sp_ERR1022467.RAST.CDS.506 | -
3-oxoacyl-[acyl-carrier-protein] synthase (n-C18:0) | H+ + Malonyl-[acyl-carrier protein] + Palmitoyl-ACP (n-C16:0ACP) → 3-Oxooctadecanoyl-[acyl-carrier protein] + acyl carrier protein + CO2 | cytosol | 2.3.1.41 | uncultured_Clostridium_sp_ERR1022467.RAST.CDS.509 or uncultured_Clostridium_sp_ERR1022467.RAST.CDS.7985 | -
3-oxoacyl-[acyl-carrier-protein] reductase (n-C18:0) | 3-Oxooctadecanoyl-[acyl-carrier protein] + H+ + NADPH ⇌ (R)-3-Hydroxyoctadecanoyl-[acyl-carrier protein] + NADP+ | cytosol | 1.1.1.100 | (uncultured_Clostridium_sp_ERR1022467.RAST.CDS.508 or uncultured_Clostridium_sp_ERR1022467.RAST.CDS.7984) or (uncultured_Clostridium_sp_ERR1022467.RAST.CDS.2203 or uncultured_Clostridium_sp_ERR1022467.RAST.CDS.6119) | -
3-hydroxyacyl-[acyl-carrier-protein] dehydratase (n-C18:0) | (R)-3-Hydroxyoctadecanoyl-[acyl-carrier protein] → H2O + trans-octadec-2-enoyl-[acyl-carrier protein] | cytosol | 4.2.1.59 | uncultured_Clostridium_sp_ERR1022467.RAST.CDS.511 or uncultured_Clostridium_sp_ERR1022467.RAST.CDS.7987 | -
enoyl-[acyl-carrier-protein] reductase (NADH) (n-C18:0) | H+ + NADH + trans-octadec-2-enoyl-[acyl-carrier protein] → NAD+ + Octadecanoyl-ACP (n-C18:0ACP) | cytosol | 1.3.1.9 | uncultured_Clostridium_sp_ERR1022467.RAST.CDS.7982 or uncultured_Clostridium_sp_ERR1022467.RAST.CDS.506 | -
3-hydroxyacyl-CoA ((R)-3-hydroxybutanoyl-CoA) | (R)-3-hydroxybutanoyl-CoA(4-) ⇌ crotonoyl-CoA(4-) + H2O | cytosol | 4.2.1.55 | uncultured_Clostridium_sp_ERR1022467.RAST.CDS.5117 | -
Fatty-Acid- Coenzyme A Ligase (Tetradecanoate) | ATP + CoA + tetradecanoate (n-C14:0) → AMP + Diphosphate + Tetradecanoyl-CoA (n-C14:0CoA) | cytosol | 6.2.1.3 | uncultured_Clostridium_sp_ERR1022467.RAST.CDS.8187 or uncultured_Clostridium_sp_ERR1022467.RAST.CDS.4192 or uncultured_Clostridium_sp_ERR1022467.RAST.CDS.5487 | -
C160 Fatty Acid Activation | ATP + CoA + Hexadecanoate (n-C16:0) → AMP + Palmitoyl-CoA (n-C16:0CoA) + Diphosphate | cytosol | 6.2.1.3 | uncultured_Clostridium_sp_ERR1022467.RAST.CDS.5487 or uncultured_Clostridium_sp_ERR1022467.RAST.CDS.4192 or uncultured_Clostridium_sp_ERR1022467.RAST.CDS.8187 | -
Fatty-Acid- Coenzyme A Ligase (Hexadecenoate) | ATP + CoA + Hexadecenoate (n-C16:1) ⇌ AMP + Hexadecenoyl-CoA (n-C16:1CoA) + Diphosphate | cytosol | - | uncultured_Clostridium_sp_ERR1022467.RAST.CDS.4192 or uncultured_Clostridium_sp_ERR1022467.RAST.CDS.5487 or uncultured_Clostridium_sp_ERR1022467.RAST.CDS.8187 | -
C180 Fatty Acid Activation | ATP + CoA + octadecanoate (n-C18:0) → AMP + Diphosphate + Stearoyl-CoA (n-C18:0CoA) | cytosol | 6.2.1.3 | uncultured_Clostridium_sp_ERR1022467.RAST.CDS.4192 or uncultured_Clostridium_sp_ERR1022467.RAST.CDS.5487 or uncultured_Clostridium_sp_ERR1022467.RAST.CDS.8187 | -
C181 Fatty Acid Activation | ATP + CoA + octadecenoate (n-C18:1) → AMP + Octadecenoyl-CoA (n-C18:1CoA) + Diphosphate | cytosol | 6.2.1.3 | uncultured_Clostridium_sp_ERR1022467.RAST.CDS.5487 or uncultured_Clostridium_sp_ERR1022467.RAST.CDS.4192 or uncultured_Clostridium_sp_ERR1022467.RAST.CDS.8187 | -
fatty-acid--CoA ligase (ANTEISO15) | ATP + CoA + Fatty acid (Anteiso-C15:0) ⇌ fa4coa,Anteiso-C15:0 CoA Anteisopentadecanoyl-CoA + AMP + Diphosphate | cytosol | 6.2.1.3 | uncultured_Clostridium_sp_ERR1022467.RAST.CDS.4192 or uncultured_Clostridium_sp_ERR1022467.RAST.CDS.5487 or uncultured_Clostridium_sp_ERR1022467.RAST.CDS.8187 | -
fatty-acid--CoA ligase (ANTEISO17) | ATP + CoA + Fatty acid (Anteiso-C17:0) ⇌ fa12coa,Anteiso-C17:0 CoA Anteisoheptadecanoyl-CoA + AMP + Diphosphate | cytosol | 6.2.1.3 | uncultured_Clostridium_sp_ERR1022467.RAST.CDS.8187 or uncultured_Clostridium_sp_ERR1022467.RAST.CDS.5487 or uncultured_Clostridium_sp_ERR1022467.RAST.CDS.4192 | -
fatty-acid--CoA ligase (ISO14) | ATP + CoA + Fatty acid (Iso-C14:0) ⇌ AMP + fa1coa,Iso-C14:0 CoA Isotetradecanoyl-CoA + Diphosphate | cytosol | 6.2.1.3 | uncultured_Clostridium_sp_ERR1022467.RAST.CDS.8187 or uncultured_Clostridium_sp_ERR1022467.RAST.CDS.4192 or uncultured_Clostridium_sp_ERR1022467.RAST.CDS.5487 | -
fatty-acid--CoA ligase (ISO15) | ATP + CoA + Fatty acid (Iso-C15:0) ⇌ AMP + fa3coa,Iso-C15:0 CoA Isopentadecanoyl-CoA + Diphosphate | cytosol | 6.2.1.3 | uncultured_Clostridium_sp_ERR1022467.RAST.CDS.8187 or uncultured_Clostridium_sp_ERR1022467.RAST.CDS.4192 or uncultured_Clostridium_sp_ERR1022467.RAST.CDS.5487 | -
fatty-acid--CoA ligase (ISO16) | ATP + CoA + Fatty acid (iso-C16:0) ⇌ AMP + fa6coa,Iso-C16:0 CoA Isohexadecanoyl-CoA + Diphosphate | cytosol | 6.2.1.3 | uncultured_Clostridium_sp_ERR1022467.RAST.CDS.4192 or uncultured_Clostridium_sp_ERR1022467.RAST.CDS.5487 or uncultured_Clostridium_sp_ERR1022467.RAST.CDS.8187 | -
fatty-acid--CoA ligase (ISO17) | ATP + CoA + Fatty acid (Iso-C17:0) ⇌ AMP + fa11coa, Iso-C17:0 CoA Isoheptadecanoyl-CoA + Diphosphate | cytosol | 6.2.1.3 | uncultured_Clostridium_sp_ERR1022467.RAST.CDS.8187 or uncultured_Clostridium_sp_ERR1022467.RAST.CDS.5487 or uncultured_Clostridium_sp_ERR1022467.RAST.CDS.4192 | -
beta-ketoacyl-ACP synthase | Acetyl-ACP + H+ + Malonyl-[acyl-carrier protein] → acyl carrier protein + Acetoacetyl-ACP + CO2 | cytosol | 2.3.1.41 | uncultured_Clostridium_sp_ERR1022467.RAST.CDS.509 or uncultured_Clostridium_sp_ERR1022467.RAST.CDS.7985 | -
3-oxoacyl-[acyl-carrier-protein] reductase (n-C4:0) | Acetoacetyl-ACP + H+ + NADPH ⇌ (3R)-3-Hydroxyacyl-[acyl-carrier protein] + NADP+ | cytosol | 1.1.1.100 | (uncultured_Clostridium_sp_ERR1022467.RAST.CDS.7984 or uncultured_Clostridium_sp_ERR1022467.RAST.CDS.508) or (uncultured_Clostridium_sp_ERR1022467.RAST.CDS.6119 or uncultured_Clostridium_sp_ERR1022467.RAST.CDS.2203) | -
3-hydroxyacyl-[acyl-carrier-protein] dehydratase (n-C4:0) | (3R)-3-Hydroxyacyl-[acyl-carrier protein] → But-2-enoyl-[acyl-carrier protein] + H2O | cytosol | 4.2.1.59 | uncultured_Clostridium_sp_ERR1022467.RAST.CDS.7987 or uncultured_Clostridium_sp_ERR1022467.RAST.CDS.511 | -
enoyl-[acyl-carrier-protein] reductase (NADH) (n-C4:0) | But-2-enoyl-[acyl-carrier protein] + H+ + NADH → Butyryl-ACP (n-C4:0ACP) + NAD+ | cytosol | 1.3.1.9 | uncultured_Clostridium_sp_ERR1022467.RAST.CDS.7982 or uncultured_Clostridium_sp_ERR1022467.RAST.CDS.506 | -
3-oxoacyl-[acyl-carrier-protein] synthase (n-C6:0) | Butyryl-ACP (n-C4:0ACP) + H+ + Malonyl-[acyl-carrier protein] → 3-Oxohexanoyl-[acyl-carrier protein] + acyl carrier protein + CO2 | cytosol | 2.3.1.41 | uncultured_Clostridium_sp_ERR1022467.RAST.CDS.509 or uncultured_Clostridium_sp_ERR1022467.RAST.CDS.7985 | -
3-oxoacyl-[acyl-carrier-protein] reductase (n-C6:0) | 3-Oxohexanoyl-[acyl-carrier protein] + H+ + NADPH ⇌ (R)-3-Hydroxyhexanoyl-[acyl-carrier protein] + NADP+ | cytosol | 1.1.1.100 | (uncultured_Clostridium_sp_ERR1022467.RAST.CDS.508 or uncultured_Clostridium_sp_ERR1022467.RAST.CDS.7984) or (uncultured_Clostridium_sp_ERR1022467.RAST.CDS.2203 or uncultured_Clostridium_sp_ERR1022467.RAST.CDS.6119) | -
3-hydroxyacyl-[acyl-carrier-protein] dehydratase (n-C6:0) | (R)-3-Hydroxyhexanoyl-[acyl-carrier protein] → H2O + trans-Hex-2-enoyl-[acyl-carrier protein] | cytosol | 4.2.1.59 | uncultured_Clostridium_sp_ERR1022467.RAST.CDS.7987 or uncultured_Clostridium_sp_ERR1022467.RAST.CDS.511 | -
enoyl-[acyl-carrier-protein] reductase (NADH) (n-C6:0) | H+ + NADH + trans-Hex-2-enoyl-[acyl-carrier protein] → Hexanoyl-ACP (n-C6:0ACP) + NAD+ | cytosol | 1.3.1.9 | uncultured_Clostridium_sp_ERR1022467.RAST.CDS.506 or uncultured_Clostridium_sp_ERR1022467.RAST.CDS.7982 | -
3-oxoacyl-[acyl-carrier-protein] synthase (n-C8:0) | H+ + Hexanoyl-ACP (n-C6:0ACP) + Malonyl-[acyl-carrier protein] → 3-Oxooctanoyl-[acyl-carrier protein] + acyl carrier protein + CO2 | cytosol | 2.3.1.41 | uncultured_Clostridium_sp_ERR1022467.RAST.CDS.7985 or uncultured_Clostridium_sp_ERR1022467.RAST.CDS.509 | -
3-oxoacyl-[acyl-carrier-protein] reductase (n-C8:0) | 3-Oxooctanoyl-[acyl-carrier protein] + H+ + NADPH ⇌ (R)-3-Hydroxyoctanoyl-[acyl-carrier protein] + NADP+ | cytosol | 1.1.1.100 | (uncultured_Clostridium_sp_ERR1022467.RAST.CDS.508 or uncultured_Clostridium_sp_ERR1022467.RAST.CDS.7984) or (uncultured_Clostridium_sp_ERR1022467.RAST.CDS.2203 or uncultured_Clostridium_sp_ERR1022467.RAST.CDS.6119) | -
3-hydroxyacyl-[acyl-carrier-protein] dehydratase (n-C8:0) | (R)-3-Hydroxyoctanoyl-[acyl-carrier protein] → H2O + trans-Oct-2-enoyl-[acyl-carrier protein] | cytosol | 4.2.1.59 | uncultured_Clostridium_sp_ERR1022467.RAST.CDS.511 or uncultured_Clostridium_sp_ERR1022467.RAST.CDS.7987 | -
enoyl-[acyl-carrier-protein] reductase (NADH) (n-C8:0) | H+ + NADH + trans-Oct-2-enoyl-[acyl-carrier protein] → NAD+ + Octanoyl-ACP (n-C8:0ACP) | cytosol | 1.3.1.9 | uncultured_Clostridium_sp_ERR1022467.RAST.CDS.7982 or uncultured_Clostridium_sp_ERR1022467.RAST.CDS.506 | -
3-oxoacyl-[acyl-carrier-protein] synthase (n-C10:0) | H+ + Malonyl-[acyl-carrier protein] + Octanoyl-ACP (n-C8:0ACP) → 3-Oxodecanoyl-[acyl-carrier protein] + acyl carrier protein + CO2 | cytosol | 2.3.1.41 | uncultured_Clostridium_sp_ERR1022467.RAST.CDS.7985 or uncultured_Clostridium_sp_ERR1022467.RAST.CDS.509 | -
3-oxoacyl-[acyl-carrier-protein] reductase (n-C10:0) | 3-Oxodecanoyl-[acyl-carrier protein] + H+ + NADPH ⇌ (R)-3-Hydroxydecanoyl-[acyl-carrier protein] + NADP+ | cytosol | 1.1.1.100 | (uncultured_Clostridium_sp_ERR1022467.RAST.CDS.7984 or uncultured_Clostridium_sp_ERR1022467.RAST.CDS.508) or (uncultured_Clostridium_sp_ERR1022467.RAST.CDS.6119 or uncultured_Clostridium_sp_ERR1022467.RAST.CDS.2203) | -

Genes: uncultured_Clostridium_sp_ERR1022467.RAST.CDS.511, uncultured_Clostridium_sp_ERR1022467.RAST.CDS.7987, uncultured_Clostridium_sp_ERR1022467.RAST.CDS.7984, uncultured_Clostridium_sp_ERR1022467.RAST.CDS.508, uncultured_Clostridium_sp_ERR1022467.RAST.CDS.6119, uncultured_Clostridium_sp_ERR1022467.RAST.CDS.2203, uncultured_Clostridium_sp_ERR1022467.RAST.CDS.7985, uncultured_Clostridium_sp_ERR1022467.RAST.CDS.509, uncultured_Clostridium_sp_ERR1022467.RAST.CDS.7981, uncultured_Clostridium_sp_ERR1022467.RAST.CDS.4193, uncultured_Clostridium_sp_ERR1022467.RAST.CDS.505, uncultured_Clostridium_sp_ERR1022467.RAST.CDS.3351, uncultured_Clostridium_sp_ERR1022467.RAST.CDS.7943, uncultured_Clostridium_sp_ERR1022467.RAST.CDS.7982, uncultured_Clostridium_sp_ERR1022467.RAST.CDS.506, uncultured_Clostridium_sp_ERR1022467.RAST.CDS.5117, uncultured_Clostridium_sp_ERR1022467.RAST.CDS.8187, uncultured_Clostridium_sp_ERR1022467.RAST.CDS.4192, uncultured_Clostridium_sp_ERR1022467.RAST.CDS.5487